Organism: Amphilophus citrinellus. Proteins placed by automatic annotation (unreviewed entries).

Sub-pathway: L-methionine from L-homocysteine (MetH route)
Step 1 of 1: methionine synthase (EC 2.1.1.13). Genes: ENSACIG00000002494.1 (A0A3Q0R006)
  (6S)-5-methyl-5,6,7,8-tetrahydrofolate + L-homocysteine = (6S)-5,6,7,8-tetrahydrofolate + L-methionine [RHEA:11172]

Not placed at a step:
Other members. Genes: ENSACIG00000005471.1 (A0A3Q0RA62), ENSACIG00000008134.1 (A0A3Q0RDW2), ENSACIG00000016426.1 (A0A3Q0S8M1)

Pathway: L-methionine biosynthesis via de novo pathway (amino-acid biosynthesis) in Amphilophus citrinellus.
